XMP biosynthesis via de novo pathway in Kribbella pratensis

Class: Purine metabolism. Proteins placed by automatic annotation (unreviewed entries).

Sub-pathway: XMP from IMP
Step 1 of 1: IMP dehydrogenase (EC 1.1.1.205). Genes: guaB (EV653_5857, A0A4R8BVM1)
  IMP + NAD(+) + H2O = XMP + NADH + H(+) [RHEA:11708]
